Geranylgeranyldiphosphate biosynthesis II (plastidic)

Organism: Beta vulgaris
Source: Plant Reactome R-BVU-1119545; GO: geranylgeranyl diphosphate biosynthetic process (GO:0033386)

Inferred computationally, by protein orthology, from the curated rice pathway; names of forms and residue numbers follow that pathway's proteins.

Parent pathway: Secondary metabolism

Steps:

(1) 3-phosphoshikimate 1-carboxyvinyltransferase
Reaction: IPPP + FAPP -> geranylgeranyl diphosphate + PPi
Takes place in: plastid stroma
Enzyme or catalyst: 3-phosphoshikimate 1-carboxyvinyltransferase, geranylgeranyl diphosphate synthase activity (EC 2.5.1.29)
Where:
  IPPP = isopentenyl diphosphate(3-)
  FAPP = 2-trans,6-trans-farnesyl diphosphate(3-)
  geranylgeranyl diphosphate = 2-trans,6-trans,10-trans-geranylgeranyl diphosphate
  3-phosphoshikimate 1-carboxyvinyltransferase = any of LOC104888775, LOC104906039

Genes (2): LOC104888775, LOC104906039